One subsystem of EMBL GEMs Lacinutrix venerupis DOK2 8, a genome-scale metabolic model of Lacinutrix venerupis DOK2 8: 17 reactions and 16 genes.
The model file names no subsystems; reactions are grouped by the subsystem or pathway that their identifiers have in BiGG, VMH, KEGG or MetaCyc, so a group may be only a fragment of its pathway.

reaction | equation | compartment | EC | gene rule | PMID
3-deoxy -D-manno-octulosonic -acid 8-phosphate synthase | D-Arabinose 5-phosphate + H2O + Phosphoenolpyruvate => 3-Deoxy-D-manno-octulosonate 8-phosphate + Phosphate | cytosol | 2.5.1.55 | WP_076733841.1 | -
3-deoxy-manno-octulosonate-8-phosphatase | H2O + 3-Deoxy-D-manno-octulosonate 8-phosphate => 3-Deoxy-D-manno-2-octulosonate + Phosphate | cytosol | 3.1.3.45 | WP_076733433.1 | -
3-deoxy-manno-octulosonate cytidylyltransferase | CTP + 3-Deoxy-D-manno-2-octulosonate => CMP-3-deoxy-D-manno-octulosonate + Diphosphate | cytosol | 2.7.7.38 | WP_076732799.1 | -
3-deoxy-D-manno-octulosonic acid transferase | CMP-3-deoxy-D-manno-octulosonate + 2,3,2'3'-Tetrakis(beta-hydroxymyristoyl)-D-glucosaminyl-1,6-beta-D-glucosamine 1,4'-bisphosphate => CMP + H+ + KDO-lipid IV(A) | cytosol | 2.4.99.12 | WP_076734104.1 | -
3-deoxy-D-manno-octulosonic acid transferase | CMP-3-deoxy-D-manno-octulosonate + KDO-lipid IV(A) => CMP + H+ + KDO(2)-lipid IV(A) | cytosol | 2.4.99.13 | WP_076734104.1 | -
Endotoxin Synthesis (lauroyl transferase) | Dodecanoyl-ACP (n-C12:0ACP) + KDO(2)-lipid IV(A) => Acyl carrier protein + KDO(2)-lipid IV(A) with laurate | cytosol | 2.3.1.241 | WP_076733466.1 | -
UDP-N-acetylglucosamine acyltransferase | (R)-3-Hydroxytetradecanoyl-[acyl-carrier protein] + UDP-N-acetyl-D-glucosamine <=> Acyl carrier protein + UDP-3-O-(3-hydroxytetradecanoyl)-N-acetylglucosamine | cytosol | 2.3.1.129 | WP_076733164.1 or (WP_013869581.1 and WP_076733164.1) | -
UDP-3-O-acetylglucosamine deacetylase | H2O + UDP-3-O-(3-hydroxytetradecanoyl)-N-acetylglucosamine => Acetate + UDP-3-O-(3-hydroxytetradecanoyl)-D-glucosamine | cytosol | 3.5.1.108 | WP_076733163.1 | -
UDP-3-O-(3-hydroxymyristoyl)glucosamine acyltransferase | (R)-3-Hydroxytetradecanoyl-[acyl-carrier protein] + UDP-3-O-(3-hydroxytetradecanoyl)-D-glucosamine => Acyl carrier protein + H+ + UDP-2,3-bis(3-hydroxytetradecanoyl)glucosamine | cytosol | 2.3.1.191 | WP_076733162.1 or WP_076733166.1 | -
Lipid A disaccaride synthase | 2,3-Bis(3-hydroxytetradecanoyl)-beta-D-glucosaminyl 1-phosphate + UDP-2,3-bis(3-hydroxytetradecanoyl)glucosamine => H+ + Lipid A Disaccharide + UDP | cytosol | 2.4.1.182 | WP_076734172.1 | -
Tetraacyldisaccharide 4'kinase | ATP + Lipid A Disaccharide => ADP + H+ + 2,3,2'3'-Tetrakis(beta-hydroxymyristoyl)-D-glucosaminyl-1,6-beta-D-glucosamine 1,4'-bisphosphate | cytosol | 2.7.1.130 | WP_076732085.1 | -
UDP-sugar hydrolase | H2O + UDP-2,3-bis(3-hydroxytetradecanoyl)glucosamine => 2 H+ + 2,3-Bis(3-hydroxytetradecanoyl)-beta-D-glucosaminyl 1-phosphate + UMP | cytosol | 3.6.1.54 | WP_076731470.1 | -
Endotoxin Synthesis (myristoyl transferase) | KDO(2)-lipid IV(A) with laurate + Myristoyl-ACP (n-C14:0ACP) => Acyl carrier protein + KDO(2)-lipid (A) | cytosol | 2.3.1.243 | - | -
Lipid A transport via ABC system (periplasm) | ATP [cytosol] + H2O [cytosol] + KDO(2)-lipid (A) [cytosol] => ADP [cytosol] + H+ [cytosol] + Phosphate [cytosol] + KDO(2)-lipid (A) [periplasm] | several | - | WP_076732257.1 or WP_076732445.1 | -
Lipid A transport via vector (periplasm to extracellular) | KDO(2)-lipid (A) [periplasm] => KDO(2)-lipid (A) [extracellular space] | several | - | - | -
Phosphoethanolamine transferase (c-C16:1) | KDO(2)-lipid (A) + Phosphatidylethanolamine (dioctadec-11-enoyl, n-C18:1) => 1,2-Diacyl-sn-glycerol (dioctadec-11-enoyl, n-C18:1) + Phosphoethanolamine KDO(2)-lipid (A) | periplasm | - | WP_076733081.1 | -
Phosphoethanolamine lipid A transport via vector (periplasm to extracellular) | Phosphoethanolamine KDO(2)-lipid (A) [periplasm] => Phosphoethanolamine KDO(2)-lipid (A) [extracellular space] | several | - | - | -

Genes: WP_076733466.1, WP_076732799.1, WP_076733433.1, WP_076733841.1, WP_076732257.1, WP_076732445.1, WP_076734172.1, WP_076734104.1, WP_076733081.1, WP_076732085.1, WP_076733162.1, WP_076733166.1, WP_076733164.1, WP_013869581.1, WP_076733163.1, WP_076731470.1

Subsystem: Lipopolysaccharide Biosynthesis / Recycling